Phenylalanine, tyrosine and tryptophan biosynthesis - Serratia odorifera
KEGG pathway sof00400
Organism: Serratia odorifera (Prokaryotes > Bacteria > Enterobacteria > Serratia)
Derived from the reference map by orthology, which does not show that the pathway is active here.
Class: Metabolism > Amino acid metabolism

[Shikimate pathway, phosphoenolpyruvate + erythrose-4P => chorismate (module M00022, complete in this genome)]
1. Phosphoenolpyruvate + D-Erythrose 4-phosphate => 2-Dehydro-3-deoxy-D-arabino-heptonate 7-phosphate. Phosphoenolpyruvate + D-Erythrose 4-phosphate + H2O <=> 2-Dehydro-3-deoxy-D-arabino-heptonate 7-phosphate + Orthophosphate (R01826, EC 2.5.1.54). Catalysed by 3-deoxy-7-phosphoheptulonate synthase: aroF (NCTC11214_00631), aroG_1 (NCTC11214_04661), aroG_3 (NCTC11214_05615).
2. 2-Dehydro-3-deoxy-D-arabino-heptonate 7-phosphate => 3-Dehydroquinate. 2-Dehydro-3-deoxy-D-arabino-heptonate 7-phosphate <=> 3-Dehydroquinate + Orthophosphate (R03083, EC 4.2.3.4). Catalysed by 3-dehydroquinate synthase: aroB (NCTC11214_01352).
3. 3-Dehydroquinate <=> 3-Dehydroshikimate. 3-Dehydroquinate <=> 3-Dehydroshikimate + H2O (R03084, EC 4.2.1.10). Catalysed by 3-dehydroquinate dehydratase II: aroQ (NCTC11214_02259).
4. 3-Dehydroshikimate <=> Shikimate. Shikimate + NADP+ <=> 3-Dehydroshikimate + NADPH + H+ (R02413, EC 1.1.1.25). Catalysed by shikimate dehydrogenase: aroE (NCTC11214_01244).
5. Shikimate => Shikimate 3-phosphate. ATP + Shikimate <=> ADP + Shikimate 3-phosphate (R02412, EC 2.7.1.71). Catalysed by shikimate kinase: aroK (NCTC11214_01353).
6. Shikimate 3-phosphate <=> 5-O-(1-Carboxyvinyl)-3-phosphoshikimate. Phosphoenolpyruvate + Shikimate 3-phosphate <=> Orthophosphate + 5-O-(1-Carboxyvinyl)-3-phosphoshikimate (R03460, EC 2.5.1.19). Catalysed by 3-phosphoshikimate 1-carboxyvinyltransferase: aroA (NCTC11214_05122).
7. 5-O-(1-Carboxyvinyl)-3-phosphoshikimate => Chorismate. 5-O-(1-Carboxyvinyl)-3-phosphoshikimate <=> Chorismate + Orthophosphate (R01714, EC 4.2.3.5). Catalysed by chorismate synthase: aroC_1 (NCTC11214_03303), aroC_2 (NCTC11214_03304).

[Tryptophan biosynthesis, chorismate => tryptophan (module M00023, complete in this genome)]
1. Chorismate => Anthranilate. Chorismate + Ammonia <=> Anthranilate + Pyruvate + H2O (R00985, EC 4.1.3.27). Catalysed by anthranilate synthase component I: trpE (NCTC11214_04210); anthranilate synthase component II: trpG (NCTC11214_04209). Alternatively: Chorismate + L-Glutamine <=> Anthranilate + Pyruvate + L-Glutamate (R00986, EC 4.1.3.27). Catalysed by anthranilate synthase component I: trpE; anthranilate synthase component II: trpG.
2. Anthranilate <=> N-(5-Phospho-D-ribosyl)anthranilate. N-(5-Phospho-D-ribosyl)anthranilate + Diphosphate <=> Anthranilate + 5-Phospho-alpha-D-ribose 1-diphosphate (R01073, EC 2.4.2.18). Catalysed by anthranilate phosphoribosyltransferase: trpD (NCTC11214_04208).
3. N-(5-Phospho-D-ribosyl)anthranilate <=> 1-(2-Carboxyphenylamino)-1-deoxy-D-ribulose 5-phosphate (R03509, EC 5.3.1.24). Catalysed by indole-3-glycerol phosphate synthase / phosphoribosylanthranilate isomerase: trpC_1 (NCTC11214_04206).
4. 1-(2-Carboxyphenylamino)-1-deoxy-D-ribulose 5-phosphate <=> Indoleglycerol phosphate. 1-(2-Carboxyphenylamino)-1-deoxy-D-ribulose 5-phosphate <=> Indoleglycerol phosphate + CO2 + H2O (R03508, EC 4.1.1.48). Catalysed by indole-3-glycerol phosphate synthase: trpC_2 (NCTC11214_04207); indole-3-glycerol phosphate synthase / phosphoribosylanthranilate isomerase: trpC_1.
5. Indoleglycerol phosphate <=> L-Tryptophan. L-Serine + Indoleglycerol phosphate <=> L-Tryptophan + D-Glyceraldehyde 3-phosphate + H2O (R02722, EC 4.2.1.20). Catalysed by tryptophan synthase alpha chain: trpA_1 (NCTC11214_01008), trpA_2 (NCTC11214_01009), trpA_3 (NCTC11214_04203), trpA_4 (NCTC11214_04204); tryptophan synthase beta chain: trpB_1 (NCTC11214_01007), trpB_2 (NCTC11214_04205).

[Phenylalanine biosynthesis, chorismate => phenylpyruvate => phenylalanine (module M00024, complete in this genome)]
1. Chorismate <=> Prephenate (R01715, EC 5.4.99.5). Catalysed by chorismate mutase: pheA2 (NCTC11214_04751); chorismate mutase / prephenate dehydratase: pheA (NCTC11214_00629); chorismate mutase / prephenate dehydrogenase: tyrA (NCTC11214_00630).
2. Prephenate => Phenylpyruvate. Prephenate <=> Phenylpyruvate + H2O + CO2 (R01373, EC 4.2.1.51, 4.2.1.91). Catalysed by cyclohexadienyl dehydratase: pheC (NCTC11214_02222); chorismate mutase / prephenate dehydratase: pheA.
3. Phenylpyruvate <=> L-Phenylalanine. L-Phenylalanine + 2-Oxoglutarate <=> Phenylpyruvate + L-Glutamate (R00694, EC 2.6.1.1, 2.6.1.57, 2.6.1.9). Catalysed by aspartate aminotransferase: ybdL_3 (NCTC11214_05546); aspartate aminotransferase: aspC_3 (NCTC11214_05095); histidinol-phosphate aminotransferase: hisC (NCTC11214_05298); aromatic-amino-acid transaminase: tyrB (NCTC11214_02225).

[Tyrosine biosynthesis, chorismate => HPP => tyrosine (module M00025, complete in this genome)]
1. Chorismate <=> Prephenate. Reaction R01715 (pheA2, pheA, tyrA), as in step 1 of module M00024.
2. Prephenate <=> 3-(4-Hydroxyphenyl)pyruvate. Prephenate + NAD+ <=> 3-(4-Hydroxyphenyl)pyruvate + CO2 + NADH + H+ (R01728, EC 1.3.1.12). Catalysed by chorismate mutase / prephenate dehydrogenase: tyrA.
3. 3-(4-Hydroxyphenyl)pyruvate <=> L-Tyrosine. L-Tyrosine + 2-Oxoglutarate <=> 3-(4-Hydroxyphenyl)pyruvate + L-Glutamate (R00734, EC 2.6.1.1, 2.6.1.57, 2.6.1.9). Catalysed by aspartate aminotransferase: ybdL_3; aspartate aminotransferase: aspC_3; histidinol-phosphate aminotransferase: hisC; aromatic-amino-acid transaminase: tyrB.

[Further reactions]
Prephenate => L-Arogenate. Oxaloacetate + L-Arogenate <=> L-Aspartate + Prephenate (R01731, EC 2.6.1.57). Catalysed by aromatic-amino-acid transaminase: tyrB.
L-Arogenate => L-Phenylalanine. L-Arogenate <=> L-Phenylalanine + H2O + CO2 (R00691, EC 4.2.1.51, 4.2.1.91). Catalysed by cyclohexadienyl dehydratase: pheC; chorismate mutase / prephenate dehydratase: pheA.
Shikimate <=> 3-Dehydroshikimate. Shikimate + PQQ <=> 3-Dehydroshikimate + PQQH2 (R02415, EC 1.1.5.8). Catalysed by quinate dehydrogenase (quinone): quiA_1 (NCTC11214_04404).
Indoleglycerol phosphate <=> Indole. Indoleglycerol phosphate <=> Indole + D-Glyceraldehyde 3-phosphate (R02340, EC 4.2.1.20). Catalysed by tryptophan synthase alpha chain: trpA_1, trpA_2, trpA_3, trpA_4; tryptophan synthase beta chain: trpB_1, trpB_2.
Indole => L-Tryptophan. L-Serine + Indole <=> L-Tryptophan + H2O (R00674, EC 4.2.1.20). Catalysed by tryptophan synthase alpha chain: trpA_1, trpA_2, trpA_3, trpA_4; tryptophan synthase beta chain: trpB_1, trpB_2.
Quinate <=> 3-Dehydroquinate. Quinate + PQQ <=> PQQH2 + 3-Dehydroquinate (R01873, EC 1.1.5.8). Catalysed by quinate dehydrogenase (quinone): quiA_1.

[Modules complete in this genome]
Shikimate pathway, phosphoenolpyruvate + erythrose-4P => chorismate (M00022)
Tryptophan biosynthesis, chorismate => tryptophan (M00023)
Phenylalanine biosynthesis, chorismate => phenylpyruvate => phenylalanine (M00024)
Tyrosine biosynthesis, chorismate => HPP => tyrosine (M00025)
